1,6-anhydro-N-acetylmuramate degradation in Vibrio quintilis

Class: Amino-sugar metabolism. Proteins placed by automatic annotation (unreviewed entries).

Member: anhydro-N-acetylmuramic acid kinase (EC 2.7.1.170). Genes: anmK (VQ7734_00963, A0A1M7YRK3)
  1,6-anhydro-N-acetyl-beta-muramate + ATP + H2O = N-acetyl-D-muramate 6-phosphate + ADP + H(+) [RHEA:24952]
Member: N-acetylmuramic acid 6-phosphate etherase (EC 4.2.1.126). Genes: murQ (VQ7734_00964, A0A1M7YRQ7)
  N-acetyl-D-muramate 6-phosphate + H2O = N-acetyl-D-glucosamine 6-phosphate + (R)-lactate [RHEA:26410]
